Organism: Paenirhodobacter hankyongi. Proteins placed by automatic annotation (unreviewed entries).

Sub-pathway: L-serine from 3-phospho-D-glycerate
Step 1 of 3: phosphoglycerate dehydrogenase (EC 1.1.1.95); 2-oxoglutarate reductase (EC 1.1.1.399). Genes: DYS74_13910 (A0A421BL78)
  (2R)-3-phosphoglycerate + NAD(+) = 3-phosphooxypyruvate + NADH + H(+) [RHEA:12641]
  (R)-2-hydroxyglutarate + NAD(+) = 2-oxoglutarate + NADH + H(+) [RHEA:49612]
Step 2 of 3: phosphoserine transaminase (EC 2.6.1.52). Genes: DYS74_13905 (A0A421BLQ8)
  O-phospho-L-serine + 2-oxoglutarate = 3-phosphooxypyruvate + L-glutamate [RHEA:14329]
Step 3 of 3: phosphoserine phosphatase (EC 3.1.3.3). Genes: serB (DYS74_13900, A0A421BLJ0)
  O-phospho-D-serine + H2O = D-serine + phosphate [RHEA:24873]
  O-phospho-L-serine + H2O = L-serine + phosphate [RHEA:21208]

Pathway: L-serine biosynthesis (amino-acid biosynthesis) in Paenirhodobacter hankyongi.
